Path2Models BMID000000141409: Polycyclic aromatic hydrocarbon degradation
Organism: Moniliophthora perniciosa (strain FA553 / isolate CP02)
2 reactions and 4 genes.
The model assigns no subsystems; reactions are grouped by the KEGG pathway of their KEGG reaction, so a group may be only a fragment of its pathway. Arrows are two-way because the pipeline did not curate directions.

- 2 H(+) + NADH(2-) + salicylate + dioxygen <-> CO(2) + catechol + H2O + NAD(+) in the intracellular. salicylate,NADH:oxygen oxidoreductase (1-hydroxylating, decarboxylating) (EC 1.14.13.1), encoded by MPER_02152 or MPER_09678 or MPER_11131 or MPER_12697.
- 2 H(+) + NADH(2-) + 1-hydroxy-2-naphthoate + dioxygen <-> CO(2) + H2O + NAD(+) + naphthalene-1,2-diol in the intracellular. 1-hydroxy-2-naphthoate,NADH:oxygen oxidoreductase (2-hydroxylating, decarboxylating) (EC 1.14.13.1, 1.14.13.135), encoded by MPER_02152 or MPER_09678 or MPER_11131 or MPER_12697.

Genes: MPER_02152, MPER_09678, MPER_11131, MPER_12697